One subsystem of AGORA2 Stoquefichus massiliensis AP9, a genome-scale metabolic model of Stoquefichus massiliensis AP9, version 2.01: 58 reactions and 30 genes.

reaction | equation | compartment | EC | gene rule | PMID
R07384 | CMP + 2 H+ + Plasmenylethanolamine <=> 1-Alkenyl-2-acylglycerol + CDP-ethanolamine(1-) | cytosol | - | g.208018.CDS.1687 | -
CDP-glycerol polyglycerophosphate glycerophosphotransferase | N-Acetyl-beta-D-mannosaminyl-1,4-N-acetyl-D- glucosaminyldiphosphoundecaprenol + 45 CDPglycerol <=> 45 CMP + 45 H+ + Prenol-45n teichoic acid | cytosol | - | (g.208018.CDS.2556 or g.208018.CDS.2632 or g.208018.CDS.2070) and g.208018.CDS.2738 | -
D-alanine-polyphosphoribitol ligase | 45 D-alanine + 45 ATP + Prenol-45n teichoic acid => 45 AMP + 45 H2O + 45 Diphosphate + Prenol-45n teichoic acid-alanine substituted | cytosol | - | - | -
Teichoic acid D-alanine substituted export | Peptidoglycan polymer (n-1 subunits) + Prenol-45n teichoic acid-alanine substituted <=> glycerol teichoic acid (n=45), linked, D-ala substituted + Undecaprenyl phosphate | cytosol | - | g.208018.CDS.2576 and (g.208018.CDS.2601 or g.208018.CDS.2059) | -
UDP-N-acetylglucosamine:undecaprenylphosphate N-acetylglucosamine -1-phosphate transferase | UDP-N-acetyl-alpha-D-glucosamine(2-) + Undecaprenyl phosphate => UMP + Undecaprenyl diphospho N-acetyl-glucosamine | cytosol | 2.7.8.33 | g.208018.CDS.678 | -
Minor teichoic acid synthesis (n=30) | H2O + 30 UDP-N-acetyl-D-galactosamine(2-) + 30 UDPglucose <=> minor teichoic acid (acetylgalactosamine glucose phosphate, n=30) + 30 UDP + 30 UMP | cytosol | - | - | -
teichuronic acid n=45 unlinked GalNAc-GlcA repeated | 45 UDP-N-acetyl-D-galactosamine(2-) + 45 UDP-D-glucuronate <=> 45 H+ + teichuronic acid (GlcA + GalNac, 45 repeating unit) + 45 UDP + 45 UMP | cytosol | - | unknown gene and g.208018.CDS.1415 and unknown genes | -
phospho-N-acetylmuramoyl-pentapeptide-transferase (gamma-glutamate) | UDP-N-acetylmuramoyl-L-alanyl-gamma-D-glutamyl-L-lysyl-D-alanyl-D-alanine + Undecaprenyl phosphate => Undecaprenyl-diphospho-N-acetylmuramoyl-L-alanyl-gamma-D-glutamyl-L-lysyl-D-alanyl-D-alanine + UMP | cytosol | 2.7.8.13 | g.208018.CDS.1687 | -
UDP-N-acetylglucosamine-N-acetylmuramyl-(pentapeptide)pyrophosphoryl-undecaprenol N-acetylglucosamine transferase | Undecaprenyl-diphospho-N-acetylmuramoyl-L-alanyl-gamma-D-glutamyl-L-lysyl-D-alanyl-D-alanine + UDP-N-acetyl-alpha-D-glucosamine(2-) => H+ + Undecaprenyl-diphospho-N-acetylmuramoyl-(N-acetylglucosamine)-L-alanyl-gamma-D-glutamyl-L-lysyl-D-alanyl-D-alanine + UDP | cytosol | 2.4.1.227 | g.208018.CDS.1858 | -
phospho-N-acetylmuramoyl-pentapeptide-transferase (meso-2,6-diaminopimelate) | Undecaprenyl phosphate + UDP-N-acetylmuramoyl-L-alanyl-D-glutamyl-meso-2,6-diaminopimeloyl-D-alanyl-D-alanine => Undecaprenyl-diphospho-N-acetylmuramoyl-L-alanyl-D-glutamyl-meso-2,6-diaminopimeloyl-D-alanyl-D-alanine + UMP | cytosol | 2.7.8.13 | g.208018.CDS.1687 | -
UDP-N-acetylglucosamine-N-acetylmuramyl-(pentapeptide)pyrophosphoryl-undecaprenol N-acetylglucosamine transferase | UDP-N-acetyl-alpha-D-glucosamine(2-) + Undecaprenyl-diphospho-N-acetylmuramoyl-L-alanyl-D-glutamyl-meso-2,6-diaminopimeloyl-D-alanyl-D-alanine => H+ + Undecaprenyl-diphospho-N-acetylmuramoyl-(N-acetylglucosamine)-L-ala-D-glu-meso-2,6-diaminopimeloyl-D-ala-D-ala + UDP | cytosol | 2.4.1.227 | g.208018.CDS.1858 | -
Peptidoglycan subunit synthesis | Peptidoglycan polymer (n-1 subunits) + H+ + Undecaprenyl-diphospho-N-acetylmuramoyl-(N-acetylglucosamine)-L-ala-D-glu-meso-2,6-diaminopimeloyl-D-ala-D-ala => Peptidoglycan polymer (n subunits) + CO2 + Undecaprenyl diphosphate | cytosol | - | g.208018.CDS.1524 or g.208018.CDS.2951 or g.208018.CDS.929 | -
undecaprenyl-diphosphatase | H2O + Undecaprenyl diphosphate => H+ + phosphate + Undecaprenyl phosphate | cytosol | 3.6.1.27 | g.208018.CDS.2642 or g.208018.CDS.3070 | -
Teichoic acid glucose substituted export | Peptidoglycan polymer (n-1 subunits) + Prenol-45n teichoic acid-glucose substituted <=> glycerol teichoic acid (n=45), linked, glucose substituted + Undecaprenyl phosphate | cytosol | - | (g.208018.CDS.2059 or g.208018.CDS.2601) and g.208018.CDS.2576 | -
Teichoic acid unsubstituted export | Peptidoglycan polymer (n-1 subunits) + Prenol-45n teichoic acid <=> glycerol teichoic acid (n=45), linked, unsubstituted + Undecaprenyl phosphate | cytosol | - | (g.208018.CDS.2059 or g.208018.CDS.2601) and g.208018.CDS.2576 | -
Polyglycerol-phosphate alpha-glucosyltransferase | Prenol-45n teichoic acid + 45 UDPglucose <=> 45 H+ + Prenol-45n teichoic acid-glucose substituted + 45 UDP | cytosol | - | - | -
Ethanolamine ammonia-lyase | Ethanolamine => Acetaldehyde + Ammonium | cytosol | 4.3.1.7 | g.208018.CDS.3133 | -
glucosamine-1-phosphate N-acetyltransferase | Acetyl-CoA + D-Glucosamine 1-phosphate => N-Acetyl-D-glucosamine 1-phosphate + CoA + H+ | cytosol | 2.3.1.157 | g.208018.CDS.1344 and g.208018.CDS.1344 | -
Hexadecanoyl(palmitoyl)-glycerol-3-phosphate O-acyltransferase | Glycerol 3-phosphate + fa6coa,Iso-C16:0 CoA Isohexadecanoyl-CoA <=> 1-hexadecanoyl-sn-glycerol 3-phosphate + CoA | cytosol | - | g.208018.CDS.863 and g.208018.CDS.2252 | -
isoheptadecanoyl-UDP-glucosyltransferase (monoglucosyl) | 1,2-Diisoheptadecanoyl-sn-glycerol + UDPglucose <=> H+ + Monoglucosyl-1,2 diisoheptadecanoylglycerol + UDP | cytosol | - | - | -
isoheptadecanoyl-UDP-glucosyltransferase (diglucosyl) | Monoglucosyl-1,2 diisoheptadecanoylglycerol + UDPglucose <=> Diglucosyl-1,2 diisoheptadecanoylglycerol + H+ + UDP | cytosol | - | - | -
isoheptadecanoyl-lipoteichoic acid synthesis (n=24), linked, unsubstituted | 24 CDPglycerol + Diglucosyl-1,2 diisoheptadecanoylglycerol <=> 24 CMP + 24 H+ + Isoheptadecanoyllipoteichoic acid (n=24), linked, unsubstituted | cytosol | 2.7.8.12 | g.208018.CDS.2738 | -
Isoheptadecanoyl-lipoteichoic acid synthesis n=24 linked glucose substituted | Isoheptadecanoyllipoteichoic acid (n=24), linked, unsubstituted + 24 UDPglucose <=> 24 H+ + Isoheptadecanoyllipoteichoic acid (n=24), linked, glucose substituted + 24 UDP | cytosol | - | - | -
Isoheptadecanoyl-lipoteichoic acid synthesis n=24 unlinked D-alanine substituted | 24 D-alanine + 24 ATP + Isoheptadecanoyllipoteichoic acid (n=24), linked, unsubstituted => 24 AMP + 24 H2O + Isoheptadecanoyllipoteichoic acid (n=24), linked, D-alanine substituted + 24 Diphosphate | cytosol | - | - | -
isoheptadecanoyl-lipoteichoic acid synthesis (n=24), linked, N-acetylglucosamine substituted | Isoheptadecanoyllipoteichoic acid (n=24), linked, unsubstituted + 24 UDP-N-acetyl-alpha-D-glucosamine(2-) <=> 24 H+ + Isoheptadecanoyllipoteichoic acid (n=24), linked, N-acetyl-D-glucosamine + 24 UDP | cytosol | 2.7.8.- | g.208018.CDS.678 | -
phosphoglucosamine mutase | D-Glucosamine 1-phosphate <=> D-Glucosamine 6-phosphate | cytosol | 5.4.2.10 | g.208018.CDS.1706 | -
Stearoyl-glycerol-3-phosphate O-acyltransferase | Glycerol 3-phosphate + Stearoyl-CoA (n-C18:0CoA) => 1-octadecanoyl-sn-glycerol 3-phosphate + CoA | cytosol | - | g.208018.CDS.863 and g.208018.CDS.2252 | -
Stearoyl-UDP-glucosyltransferase monoglucosyl | 1,2-Diacyl-sn-glycerol (dioctadecanoyl, n-C18:0) + UDPglucose => H+ + Monoglucosyl-1,2 distearoylglycerol + UDP | cytosol | - | - | -
Stearoyl-UDP-glucosyltransferase diglucosyl | Monoglucosyl-1,2 distearoylglycerol + UDPglucose => Diglucosyl-1,2 distearoylglycerol + H+ + UDP | cytosol | - | - | -
stearoyl-lipoteichoic acid synthesis (n=24), linked, unsubstituted | 24 CDPglycerol + Diglucosyl-1,2 distearoylglycerol <=> 24 CMP + 24 H+ + Stearoyllipoteichoic acid (n=24), linked, unsubstituted | cytosol | 2.7.8.12 | g.208018.CDS.2738 | -
Stearoyl-lipoteichoic acsd synthesis n=24 linked glucose substituted | Stearoyllipoteichoic acid (n=24), linked, unsubstituted + 24 UDPglucose <=> 24 H+ + Stearoyllipoteichoic acid (n=24), linked, glucose substituted + 24 UDP | cytosol | - | - | -
Stearoyl-lipoteichoic acid synthesis n=24 unlinked D-alanine substituted | 24 D-alanine + 24 ATP + Stearoyllipoteichoic acid (n=24), linked, unsubstituted => 24 AMP + 24 H2O + 24 Diphosphate + Stearoyllipoteichoic acid (n=24), linked, D-alanine substituted | cytosol | - | - | -
stearoyl-lipoteichoic acid synthesis (n=24), linked, N-acetylglucosamine substituted | Stearoyllipoteichoic acid (n=24), linked, unsubstituted + 24 UDP-N-acetyl-alpha-D-glucosamine(2-) <=> 24 H+ + Stearoyllipoteichoic acid (n=24), linked, N-acetyl-D-glucosamine + 24 UDP | cytosol | 2.7.8.- | g.208018.CDS.678 | -
Tetradecanoyl-CoA(myristoyl)-glycerol-3-phosphate O-acyltransferase | Glycerol 3-phosphate + Tetradecanoyl-CoA (n-C14:0CoA) <=> 1-tetradecanoyl-sn-glycerol 3-phosphate + CoA | cytosol | - | g.208018.CDS.863 and g.208018.CDS.2252 | -
DTDP-4-Dehydrorhamnose 3, 5-Epimerase | dTDP-4-dehydro-6-deoxy-alpha-D-glucose(2-) => dTDP-4-dehydro-6-deoxy-L-mannose(2-) | cytosol | 5.1.3.13 | g.208018.CDS.2497 | -
myristoyl-lipoteichoic acid synthesis (n=24), linked, unsubstituted | 24 CDPglycerol + Diglucosyl-1,2 dimyristoylglycerol <=> 24 CMP + 24 H+ + Myristoyllipoteichoic acid (n=24), linked, unsubstituted | cytosol | 2.7.8.12 | g.208018.CDS.2738 | -
myristoyl-lipoteichoic acid synthesis (n=24), linked, N-acetylglucosamine substituted | Myristoyllipoteichoic acid (n=24), linked, unsubstituted + 24 UDP-N-acetyl-alpha-D-glucosamine(2-) <=> 24 H+ + Myristoyllipoteichoic acid (n=24), linked, N-acetyl-D-glucosamine + 24 UDP | cytosol | 2.7.8.- | g.208018.CDS.678 | -
palmitoyl-lipoteichoic acid synthesis (n=24), linked, unsubstituted | 24 CDPglycerol + Diglucosyl-1,2 dipalmitoylglycerol <=> 24 CMP + 24 H+ + Palmitoyllipoteichoic acid (n=24), linked, unsubstituted | cytosol | 2.7.8.12 | g.208018.CDS.2738 | -
palmitoyl-lipoteichoic acid synthesis (n=24), linked, N-acetylglucosamine substituted | Palmitoyllipoteichoic acid (n=24), linked, unsubstituted + 24 UDP-N-acetyl-alpha-D-glucosamine(2-) <=> 24 H+ + Palmitoyllipoteichoic acid (n=24), linked, N-acetyl-D-glucosamine + 24 UDP | cytosol | 2.7.8.- | g.208018.CDS.678 | -
anteisopentadecanoyl-lipoteichoic acid synthesis (n=24), linked, unsubstituted | 24 CDPglycerol + Diglucosyl-1,2 dianteisopentadecanoylglycerol <=> Anteisopentadecanoyllipoteichoic acid (n=24), linked, unsubstituted + 24 CMP + 24 H+ | cytosol | 2.7.8.12 | g.208018.CDS.2738 | -
anteisopentadecanoyl-lipoteichoic acid synthesis (n=24), linked, N-acetylglucosamine substituted | Anteisopentadecanoyllipoteichoic acid (n=24), linked, unsubstituted + 24 UDP-N-acetyl-alpha-D-glucosamine(2-) <=> Anteisopentadecanoyllipoteichoic acid (n=24), linked, N-acetyl-D-glucosamine + 24 H+ + 24 UDP | cytosol | 2.7.8.- | g.208018.CDS.678 | -
anteisoheptadecanoyl-lipoteichoic acid synthesis (n=24), linked, unsubstituted | 24 CDPglycerol + Diglucosyl-1,2 dianteisoheptadecanoylglycerol <=> Anteisoheptadecanoyllipoteichoic acid (n=24), linked, unsubstituted + 24 CMP + 24 H+ | cytosol | 2.7.8.12 | g.208018.CDS.2738 | -
Anteisoheptadecanoyl-lipoteichoic acid synthesis n=24 linked glucose substituted | Anteisoheptadecanoyllipoteichoic acid (n=24), linked, unsubstituted + 24 UDPglucose <=> Anteisoheptadecanoyllipoteichoic acid (n=24), linked, glucose substituted + 24 H+ + 24 UDP | cytosol | - | - | -
Anteisoheptadecanoyl-lipoteichoic acid synthesis n=24 unlinked D-alanine substituted | Anteisoheptadecanoyllipoteichoic acid (n=24), linked, unsubstituted + 24 D-alanine + 24 ATP => Anteisoheptadecanoyllipoteichoic acid (n=24), linked, D-alanine substituted + 24 AMP + 24 H2O + 24 Diphosphate | cytosol | - | - | -
anteisoheptadecanoyl-lipoteichoic acid synthesis (n=24), linked, N-acetylglucosamine substituted | Anteisoheptadecanoyllipoteichoic acid (n=24), linked, unsubstituted + 24 UDP-N-acetyl-alpha-D-glucosamine(2-) <=> Anteisoheptadecanoyllipoteichoic acid (n=24), linked, N-acetyl-D-glucosamine + 24 H+ + 24 UDP | cytosol | 2.7.8.- | g.208018.CDS.678 | -
isotetradecanoyl-lipoteichoic acid synthesis (n=24), linked, unsubstituted | 24 CDPglycerol + Diglucosyl-1,2 diisotetradecanoylglycerol <=> 24 CMP + 24 H+ + Isotetradecanoyllipoteichoic acid (n=24), linked, unsubstituted | cytosol | 2.7.8.12 | g.208018.CDS.2738 | -
isotetradecanoyl-lipoteichoic acid synthesis (n=24), linked, N-acetylglucosamine substituted | Isotetradecanoyllipoteichoic acid (n=24), linked, unsubstituted + 24 UDP-N-acetyl-alpha-D-glucosamine(2-) <=> 24 H+ + Isotetradecanoyllipoteichoic acid (n=24), linked, N-acetyl-D-glucosamine + 24 UDP | cytosol | 2.7.8.- | g.208018.CDS.678 | -
isopentadecanoyl-lipoteichoic acid synthesis (n=24), linked, unsubstituted | 24 CDPglycerol + Diglucosyl-1,2 diisopentadecanoylglycerol <=> 24 CMP + 24 H+ + Isopentadecanoyllipoteichoic acid (n=24), linked, unsubstituted | cytosol | 2.7.8.12 | g.208018.CDS.2738 | -
isopentadecanoyl-lipoteichoic acid synthesis (n=24), linked, N-acetylglucosamine substituted | Isopentadecanoyllipoteichoic acid (n=24), linked, unsubstituted + 24 UDP-N-acetyl-alpha-D-glucosamine(2-) <=> 24 H+ + Isopentadecanoyllipoteichoic acid (n=24), linked, N-acetyl-D-glucosamine + 24 UDP | cytosol | 2.7.8.- | g.208018.CDS.678 | -
isohexadecanoyl-lipoteichoic acid synthesis (n=24), linked, unsubstituted | 24 CDPglycerol + Diglucosyl-1,2 diisohexadecanoylglycerol <=> 24 CMP + 24 H+ + Isohexadecanoyllipoteichoic acid (n=24), linked, unsubstituted | cytosol | 2.7.8.12 | g.208018.CDS.2738 | -
isohexadecanoyl-lipoteichoic acid synthesis (n=24), linked, N-acetylglucosamine substituted | Isohexadecanoyllipoteichoic acid (n=24), linked, unsubstituted + 24 UDP-N-acetyl-alpha-D-glucosamine(2-) <=> 24 H+ + Isohexadecanoyllipoteichoic acid (n=24), linked, N-acetyl-D-glucosamine + 24 UDP | cytosol | 2.7.8.- | g.208018.CDS.678 | -
UDP-N-acetylenolpyruvoylglucosamine reductase | H+ + NADPH + UDP-N-acetyl-3-O-(1-carboxyvinyl)-D-glucosamine => NADP+ + UDP-N-acetylmuramate | cytosol | 1.1.1.158 | g.208018.CDS.1401 or g.208018.CDS.814 | -
UDP-N-acetylmuramoyl-L-alanine synthetase | L-alanine + ATP + UDP-N-acetylmuramate => ADP + H+ + phosphate + UDP-N-acetylmuramoyl-L-alanine | cytosol | 6.3.2.8 | g.208018.CDS.51 | -
UDP-N-acetylmuramoyl-L-alanyl-D-glutamate synthetase | ATP + D-Glutamate + UDP-N-acetylmuramoyl-L-alanine => ADP + H+ + phosphate + UDP-N-acetylmuramoyl-L-alanyl-D-glutamate | cytosol | 6.3.2.9 | g.208018.CDS.1091 | -
UDP-N-acetylmuramoyl-L-alanyl-D-glutamyl-meso-2,6-diaminopimelate synthetase | meso-2,6-Diaminoheptanedioate + ATP + UDP-N-acetylmuramoyl-L-alanyl-D-glutamate => ADP + H+ + phosphate + UDP-N-acetylmuramoyl-L-alanyl-D-gamma-glutamyl-meso-2,6-diaminopimelate | cytosol | 6.3.2.13 | g.208018.CDS.2580 or g.208018.CDS.3461 | -
UDP-N-acetylmuramoyl-L-alanyl-D-glutamyl-meso-2,6-diaminopimeloyl-D-alanyl-D-alanine synthetase | D-Alanyl-D-alanine + ATP + UDP-N-acetylmuramoyl-L-alanyl-D-gamma-glutamyl-meso-2,6-diaminopimelate => ADP + H+ + phosphate + UDP-N-acetylmuramoyl-L-alanyl-D-glutamyl-meso-2,6-diaminopimeloyl-D-alanyl-D-alanine | cytosol | 6.3.2.15 | g.208018.CDS.1002 | -
Undecaprenyl diphosphate synthase | Farnesyl diphosphate + 8 Isopentenyl diphosphate => 8 Diphosphate + Undecaprenyl diphosphate | cytosol | 2.5.1.31 | - | -
URFGTT | 2-Octaprenyl-6-methoxy-1,4-benzoquinone + S-Adenosyl-L-methionine => 2-Octaprenyl-3-methyl-6-methoxy-1,4-benzoquinone + S-Adenosyl-L-homocysteine + H+ | cytosol | 2.1.1.- | g.208018.CDS.2881 | -

Subsystem: Cell wall biosynthesis